Nitrogen metabolism - Thermocoleostomius sinensis
KEGG pathway tsin00910
Organism: Thermocoleostomius sinensis (Prokaryotes > Bacteria > Cyanobacteriota > Thermocoleostomius)
Derived from the reference map by orthology, which does not show that the pathway is active here.
Class: Metabolism > Energy metabolism

Assimilatory nitrate reduction, nitrate => ammonia (module M00531, complete in this genome)
1. Nitrate => Nitrite. Nitrite + H2O + 2 Oxidized ferredoxin <=> Nitrate + 2 Reduced ferredoxin (R00791, EC 1.7.7.2). Catalysed by ferredoxin-nitrate reductase: OXH18_11990.
2. Nitrite => Ammonia. Ammonia + 2 H2O + 6 Oxidized ferredoxin <=> Nitrite + 6 Reduced ferredoxin + 6 H+ (R00790, EC 1.7.7.1). Catalysed by ferredoxin-nitrite reductase: OXH18_11965.

Further reactions
* Nitrogen => Ammonia. 16 ATP + Nitrogen + 8 Reduced ferredoxin + 8 H+ + 16 H2O <=> 16 Orthophosphate + 16 ADP + 8 Oxidized ferredoxin + 2 Ammonia + Hydrogen (R05185, EC 1.18.6.1). Catalysed by nitrogenase molybdenum-iron protein alpha chain: nifD (OXH18_14645); nitrogenase iron protein NifH: nifH (OXH18_14640); nitrogenase molybdenum-iron protein beta chain: nifK (OXH18_14650).
* Ammonia => L-Glutamine. ATP + L-Glutamate + Ammonia <=> ADP + Orthophosphate + L-Glutamine (R00253, EC 6.3.1.2). Catalysed by glutamine synthetase: OXH18_05415, OXH18_17705, glnT (OXH18_21705), glnA (OXH18_24595).
* L-Glutamine => L-Glutamate. 2 L-Glutamate + 2 Oxidized ferredoxin <=> L-Glutamine + 2-Oxoglutarate + 2 Reduced ferredoxin + 2 H+ (R00021, EC 1.4.7.1). Catalysed by glutamate synthase (ferredoxin): OXH18_18125, gltB (OXH18_09335).
* L-Glutamate <=> Ammonia. L-Glutamate + NADP+ + H2O <=> 2-Oxoglutarate + Ammonia + NADPH + H+ (R00248, EC 1.4.1.13, 1.4.1.4). Catalysed by glutamate dehydrogenase (NADP+): OXH18_13745; glutamate synthase (NADPH) small chain: gltD (OXH18_09345).
* L-Glutamine => L-Glutamate. 2 L-Glutamate + NADP+ <=> L-Glutamine + 2-Oxoglutarate + NADPH + H+ (R00114, EC 1.4.1.13). Catalysed by glutamate synthase (NADPH) small chain: gltD.
* CO2 => HCO3-. HCO3- + H+ <=> CO2 + H2O (R10092, EC 4.2.1.1). Catalysed by carbonic anhydrase: OXH18_16520, OXH18_01735, OXH18_22025.
* Nitrile => Ammonia. Nitrile + 2 H2O <=> Carboxylate + Ammonia (R00540, EC 3.5.5.1). Catalysed by nitrilase: OXH18_15550.

Other genes on the map
* OXH18_11970: CmpA/NrtA family ABC transporter substrate-binding protein [K15576]
* OXH18_20460: CmpA/NrtA family ABC transporter substrate-binding protein [K15576]
* ntrB (OXH18_11975): nitrate ABC transporter permease [K15577]
* ntrB (OXH18_20465): nitrate ABC transporter permease [K15577]
* OXH18_11980: nitrate ABC transporter ATP-binding protein [K15578; EC 7.3.2.4]
* OXH18_20455: nitrate ABC transporter ATP-binding protein [K15578; EC 7.3.2.4]
* OXH18_11985: nitrate ABC transporter ATP-binding protein [K15579]

Modules complete in this genome
* Assimilatory nitrate reduction, nitrate => ammonia (M00531)
* Nitrogen fixation, nitrogen => ammonia (M00175)
